Nucleotide Salvage Pathway in Erythrobacter litoralis HTCC2594
Subsystem of EMBL GEMs Erythrobacter litoralis HTCC2594, a genome-scale metabolic model of Erythrobacter litoralis HTCC2594. It holds 74 reactions and 34 genes.
The model file names no subsystems; reactions are grouped by the subsystem or pathway that their identifiers have in BiGG, VMH, KEGG or MetaCyc, so a group may be only a fragment of its pathway.

1. Adenylate kinase, EC 2.7.4.3
   AMP + ATP ⇌ 2 ADP  (cytosol)
   Genes: WP_011414540.1

2. Adentylate kinase (GTP), EC 2.7.4.4
   AMP + GTP ⇌ ADP + GDP  (cytosol)
   Genes: WP_011414540.1

3. Adenylate cyclase, EC 4.6.1.1
   ATP → CAMP + Diphosphate  (cytosol)

4. 3',5'-cyclic-nucleotide phosphodiesterase, EC 3.1.4.53
   CAMP + H2O → AMP + H+  (cytosol)
   Genes: WP_011413752.1

5. AMP nucleosidase, EC 3.2.2.4
   AMP + H2O → Adenine + Alpha-D-Ribose 5-phosphate  (cytosol)
   Genes: WP_011414401.1

6. Adenine phosphoribosyltransferase, EC 2.4.2.8
   Adenine + 5-Phospho-alpha-D-ribose 1-diphosphate → AMP + Diphosphate  (cytosol)
   Genes: WP_011415644.1

7. ATP amine hydrolysis (spontaneous), EC 3.5.4.18
   ATP + H+ + H2O → ITP + Ammonium  (cytosol)
   Genes: none (spontaneous)

8. Adentylate kinase (ITP)
   AMP + ITP ⇌ ADP + IDP  (cytosol)
   Genes: WP_011414540.1

9. Nucleoside triphosphate pyrophosphorylase (itp), EC 3.6.1.8
   H2O + ITP → H+ + IMP + Diphosphate  (cytosol)
   Genes: WP_011414129.1

10. 5'-nucleotidase (IMP), EC 3.1.3.5
   H2O + IMP → Inosine + Phosphate  (cytosol)
   Genes: WP_011413091.1

11. Insosine kinase, EC 2.7.1.73
   ATP + Inosine → ADP + H+ + IMP  (cytosol)

12. Cytosine deaminase, EC 3.5.4.1
   Cytosine + H+ + H2O → Ammonium + Uracil  (cytosol)
   Genes: WP_041685339.1

13. Deoxyuridine phosphorylase, EC 2.4.2.4
   Deoxyuridine + Phosphate ⇌ 2-Deoxy-D-ribose 1-phosphate + Uracil  (cytosol)

14. Purine-nucleoside phosphorylase (Deoxyguanosine), EC 2.4.2.4
   Deoxyguanosine + Phosphate ⇌ 2-Deoxy-D-ribose 1-phosphate + Guanine  (cytosol)

15. Purine-nucleoside phosphorylase (Deoxyinosine), EC 2.4.2.4
   Deoxyinosine + Phosphate ⇌ 2-Deoxy-D-ribose 1-phosphate + Hypoxanthine  (cytosol)

16. Hypoxanthine dehydrogenase, EC 1.17.1.4
   H2O + Hypoxanthine + NAD+ → H+ + NADH + Xanthine  (cytosol)
   Genes: WP_011415161.1 or WP_081432315.1

17. Xanthine dehydrogenase, EC 1.17.1.4
   H2O + NAD+ + Xanthine → H+ + NADH + Urate  (cytosol)
   Genes: WP_011415161.1 or WP_081432315.1

18. Uracil phosphoribosyltransferase, EC 2.4.2.9
   5-Phospho-alpha-D-ribose 1-diphosphate + Uracil → Diphosphate + UMP  (cytosol)

19. 5'-nucleotidase (UMP), EC 3.1.3.5
   H2O + UMP → Phosphate + Uridine  (cytosol)
   Genes: WP_011413091.1

20. UMP kinase, EC 2.7.4.4
   ATP + UMP ⇌ ADP + UDP  (cytosol)
   Genes: WP_011413725.1 or WP_011414426.1

21. Cytidylate kinase (CMP), EC 2.7.4.25
   ATP + CMP ⇌ ADP + CDP  (cytosol)
   Genes: WP_011413725.1 or WP_011414426.1

22. Nucleoside-diphosphate kinase (ATP:CDP), EC 2.7.4.6
   ATP + CDP ⇌ ADP + CTP  (cytosol)
   Genes: WP_011414694.1

23. Nucleoside triphosphate pyrophosphorylase (ctp), EC 3.6.1.8
   CTP + H2O → CMP + H+ + Diphosphate  (cytosol)
   Genes: WP_011413494.1 or WP_011413930.1 or WP_011414178.1

24. Ribonucleoside-diphosphate reductase (CDP), EC 1.17.4.1
   CDP + Reduced thioredoxin → DCDP + H2O + Oxidized thioredoxin  (cytosol)
   Genes: WP_011413943.1 or WP_081432338.1

25. Cytidylate kinase (dCMP), EC 2.7.4.25
   ATP + DCMP ⇌ ADP + DCDP  (cytosol)
   Genes: WP_011413725.1 or WP_011414426.1

26. Nucleoside-diphosphate kinase (ATP:dCDP), EC 2.7.4.6
   ATP + DCDP ⇌ ADP + DCTP  (cytosol)
   Genes: WP_011414694.1

27. DCTP deaminase, EC 3.5.4.13
   DCTP + H+ + H2O → DUTP + Ammonium  (cytosol)
   Genes: WP_011415210.1

28. DUTP diphosphatase, EC 3.6.1.23
   DUTP + H2O → DUMP + H+ + Diphosphate  (cytosol)
   Genes: WP_049762488.1

29. 5'-nucleotidase (dUMP), EC 3.1.3.89
   DUMP + H2O → Deoxyuridine + Phosphate  (cytosol)
   Genes: WP_011413091.1

30. Deoxyuridine kinase (ATP:Deoxyuridine), EC 2.7.1.21
   ATP + Deoxyuridine → ADP + DUMP + H+  (cytosol)
   Genes: WP_011413666.1

31. Thymidylate synthase, EC 2.1.1.45
   DUMP + 5,10-Methylenetetrahydrofolate → 7,8-Dihydrofolate + DTMP  (cytosol)
   Genes: WP_011413958.1

32. DTMP kinase, EC 2.7.4.9
   ATP + DTMP ⇌ ADP + DTDP  (cytosol)
   Genes: WP_011414171.1

33. Nucleoside-diphosphate kinase (ATP:dTDP), EC 2.7.4.6
   ATP + DTDP ⇌ ADP + DTTP  (cytosol)
   Genes: WP_011414694.1

34. Nucleoside triphosphate pyrophosphorylase (dttp), EC 3.6.1.19
   DTTP + H2O → DTMP + H+ + Diphosphate  (cytosol)
   Genes: WP_011414178.1

35. 5'-nucleotidase (dTMP), EC 3.1.3.89
   DTMP + H2O → Phosphate + Thymidine  (cytosol)
   Genes: WP_011413091.1

36. Thymidine kinase (ATP:thymidine), EC 2.7.1.21
   ATP + Thymidine → ADP + DTMP + H+  (cytosol)
   Genes: WP_011413666.1

37. Uridylate kinase (dUMP), EC 2.7.4.9
   ATP + DUMP ⇌ ADP + DUDP  (cytosol)
   Genes: WP_011413725.1

38. Nucleoside-diphosphate kinase (ATP:dUDP), EC 2.7.4.6
   ATP + DUDP ⇌ ADP + DUTP  (cytosol)
   Genes: WP_011414694.1

39. Nucleoside triphosphate pyrophosphorylase (dctp), EC 3.6.1.65
   DCTP + H2O → DCMP + H+ + Diphosphate  (cytosol)
   Genes: WP_011413494.1 or WP_011413930.1 or WP_011414178.1

40. 5'-nucleotidase (dCMP), EC 3.1.3.89
   DCMP + H2O → Deoxycytidine + Phosphate  (cytosol)
   Genes: WP_011413091.1

41. Deoxycytidine deaminase, EC 3.5.4.5
   Deoxycytidine + H+ + H2O → Deoxyuridine + Ammonium  (cytosol)
   Genes: WP_011415105.1

42. Diguanylate cyclase
   2 GTP → 2 Diphosphate + Cyclic diguanosine monophosphate  (cytosol)
   Genes: WP_011413455.1 or WP_011413575.1 or WP_011413893.1 or WP_011413937.1 or WP_011414181.1 or WP_011414382.1 or WP_011415155.1 or WP_081432298.1

43. GTP amine hydrolysis (spontaneous)
   GTP + H+ + H2O → Ammonium + XTP  (cytosol)
   Genes: none (spontaneous)

44. Nucleoside triphosphate pyrophosphorylase (xtp), EC 3.6.1.66
   H2O + XTP → H+ + Diphosphate + Xanthosine 5'-phosphate  (cytosol)
   Genes: WP_011414129.1

45. 5'-nucleotidase (XMP), EC 3.1.3.5
   H2O + Xanthosine 5'-phosphate → Phosphate + Xanthosine  (cytosol)
   Genes: WP_011413091.1

46. Linear diguanylate phosphodiesterase
   H2O + 5-Phosphoguanylyl(3->5)guanosine → 2 GMP + H+  (cytosol)

47. Guanylate kinase (GMP:ATP), EC 2.7.4.8
   ATP + GMP ⇌ ADP + GDP  (cytosol)
   Genes: WP_011414837.1

48. 5'-nucleotidase (GMP), EC 3.1.3.5
   GMP + H2O → Guanosine + Phosphate  (cytosol)
   Genes: WP_011413091.1

49. Guanosine kinase, EC 2.7.1.73
   ATP + Guanosine → ADP + GMP + H+  (cytosol)

50. Nucleoside-diphosphate kinase (ATP:GDP), EC 2.7.4.6
   ATP + GDP ⇌ ADP + GTP  (cytosol)
   Genes: WP_011414694.1

51. Nucleoside-diphosphate kinase (ATP:UDP), EC 2.7.4.6
   ATP + UDP ⇌ ADP + UTP  (cytosol)
   Genes: WP_011414694.1

52. Nucleoside triphosphate pyrophosphorylase (utp), EC 3.6.1.8
   H2O + UTP → H+ + Diphosphate + UMP  (cytosol)
   Genes: WP_011414178.1

53. Nicotinate-nucleotide adenylyltransferase, EC 2.7.7.18
   ATP + H+ + Nicotinate D-ribonucleotide ⇌ Deamino-NAD+ + Diphosphate  (cytosol)
   Genes: WP_011415559.1

54. 5'-nucleotidase (CMP), EC 3.1.3.91
   CMP + H2O → Cytidine + Phosphate  (cytosol)
   Genes: WP_011413091.1

55. Cytidine deaminase, EC 3.5.4.5
   Cytidine + H+ + H2O → Ammonium + Uridine  (cytosol)
   Genes: WP_011415105.1

56. 5'-nucleotidase (AMP), EC 3.1.3.5
   AMP + H2O → Adenosine + Phosphate  (cytosol)
   Genes: WP_011413091.1

57. Adenosine kinase, EC 2.7.1.74
   Adenosine + ATP → ADP + AMP + H+  (cytosol)
   Genes: WP_011414540.1

58. Nucleoside triphosphate pyrophosphorylase (gtp), EC 3.6.1.8
   GTP + H2O → GMP + H+ + Diphosphate  (cytosol)
   Genes: WP_011414178.1

59. Nucleoside triphosphate pyrophosphorylase (atp), EC 3.6.1.8
   ATP + H2O → AMP + H+ + Diphosphate  (cytosol)
   Genes: WP_011414178.1

60. Ribonucleoside-diphosphate reductase (ADP), EC 1.17.4.1
   ADP + Reduced thioredoxin → DADP + H2O + Oxidized thioredoxin  (cytosol)
   Genes: WP_011413943.1 or WP_081432338.1

61. Deoxyadenylate kinase, EC 2.7.4.3
   ATP + DAMP ⇌ ADP + DADP  (cytosol)
   Genes: WP_011414540.1

62. Nucleoside-diphosphate kinase (ATP:dADP), EC 2.7.4.6
   ATP + DADP ⇌ ADP + DATP  (cytosol)
   Genes: WP_011414694.1

63. DATP amine hydrolysis (spontaneous)
   DATP + H+ + H2O → DITP + Ammonium  (cytosol)
   Genes: none (spontaneous)

64. Nucleoside triphosphate pyrophosphorylase (ditp), EC 3.6.1.66
   DITP + H2O → DIMP + H+ + Diphosphate  (cytosol)
   Genes: WP_011414129.1

65. 5'-nucleotidase (dIMP)
   DIMP + H2O → Deoxyinosine + Phosphate  (cytosol)
   Genes: WP_011413091.1

66. Nucleoside triphosphate pyrophosphorylase (datp), EC 3.6.1.19
   DATP + H2O → DAMP + H+ + Diphosphate  (cytosol)
   Genes: WP_011414178.1

67. 5'-nucleotidase (dAMP), EC 3.1.3.89
   DAMP + H2O → Deoxyadenosine + Phosphate  (cytosol)
   Genes: WP_011413091.1

68. Ribonucleoside-diphosphate reductase (GDP), EC 1.17.4.1
   GDP + Reduced thioredoxin → DGDP + H2O + Oxidized thioredoxin  (cytosol)
   Genes: WP_011413943.1 or WP_081432338.1

69. Deoxyguanylate kinase (dGMP:ATP), EC 2.7.4.8
   ATP + DGMP ⇌ ADP + DGDP  (cytosol)
   Genes: WP_011414837.1

70. Nucleoside-diphosphate kinase (ATP:dGDP), EC 2.7.4.6
   ATP + DGDP ⇌ ADP + DGTP  (cytosol)
   Genes: WP_011414694.1

71. Nucleoside triphosphate pyrophosphorylase (dgtp), EC 3.6.1.19
   DGTP + H2O → DGMP + H+ + Diphosphate  (cytosol)
   Genes: WP_011414178.1

72. 5'-nucleotidase (dGMP), EC 3.1.3.89
   DGMP + H2O → Deoxyguanosine + Phosphate  (cytosol)
   Genes: WP_011413091.1

73. Nucleoside triphosphate tripolyhydrolase, EC 3.1.5.1
   DGTP + H2O → Deoxyguanosine + Inorganic triphosphate  (cytosol)
   Genes: WP_011413444.1

74. Ribonucleoside-diphosphate reductase (UDP), EC 1.17.4.1
   Reduced thioredoxin + UDP → DUDP + H2O + Oxidized thioredoxin  (cytosol)
   Genes: WP_011413943.1 or WP_081432338.1